Pathway: Folate transport and metabolism - Burkholderia pseudomultivorans
KEGG pathway bpsl04981
Organism: Burkholderia pseudomultivorans (Prokaryotes > Bacteria > Betaproteobacteria > Burkholderia)
Genes are placed on KEGG's reference pathway by orthology. The organism may not use every step.
Class: Organismal Systems > Digestive system

Genes
WS57_33970: 5-formyltetrahydrofolate cyclo-ligase [K01934; EC 6.3.3.2]
WS57_22960: diacylglycerol kinase [K00287; EC 1.5.1.3]
glyA (WS57_02580): serine hydroxymethyltransferase [K00600; EC 2.1.2.1]
glyA (WS57_12805): serine hydroxymethyltransferase [K00600; EC 2.1.2.1]
glyA (WS57_14260): serine hydroxymethyltransferase [K00600; EC 2.1.2.1]
glyA (WS57_21425): serine hydroxymethyltransferase [K00600; EC 2.1.2.1]
thyA (WS57_22975): thymidylate synthase [K00560; EC 2.1.1.45]
WS57_33345: 5-methyltetrahydrofolate--homocysteine methyltransferase [K00548; EC 2.1.1.13]
WS57_33350: methionine synthase [K00548; EC 2.1.1.13]
